Organism: Grapholita molesta. Proteins placed by automatic annotation (unreviewed entries).

Member: cytochrome-c oxidase (EC 7.1.1.9). Genes: COI (B6UVB9), V5KT53, V5KT54, V5KT63, V5KT66, V5KT68, V5KT78, V5KT80, V5KT82, V5KT93, V5KT94, V5KT96, V5KT97, V5KTA7, V5KTA8, V5KTA9, V5KTB0, V5KTB1, cox1 (A0A0G2QNY9)
  4 Fe(II)-[cytochrome c] + O2 + 8 H(+)(in) = 4 Fe(III)-[cytochrome c] + 2 H2O + 4 H(+)(out) [RHEA:11436]

Pathway: oxidative phosphorylation (energy metabolism) in Grapholita molesta.
